Organism: Methanotorris formicicus Mc-S-70. Proteins placed by automatic annotation (unreviewed entries).

Sub-pathway: pimeloyl-CoA from pimelate
Step 1 of 1: 6-carboxyhexanoate--CoA ligase (EC 6.2.1.14). Genes: bioW (MetfoDRAFT_0041, H1KW68)
  heptanedioate + ATP + CoA = 6-carboxyhexanoyl-CoA + AMP + diphosphate [RHEA:14781]

Pathway: pimeloyl-CoA biosynthesis (metabolic intermediate metabolism) in Methanotorris formicicus Mc-S-70.
